# Cytoskeleton organisation > microfilament network > actin polymerisation > villin actin-crosslinking factor

Organism: Lupinus albus
Source: MapMan bin assignment (PLAZA 5.0)

Genes assigned to this bin (10):
- Lalb_Chr18g0052501
- Lalb_Chr01g0017321
- Lalb_Chr25g0287131
- Lalb_Chr07g0180581
- Lalb_Chr15g0084071
- Lalb_Chr15g0082841
- Lalb_Chr13g0300091
- Lalb_Chr20g0110521
- Lalb_Chr15g0084061
- Lalb_Chr20g0116371

Identifier: 20.2.2.5
Parent bin: Cytoskeleton organisation > microfilament network > actin polymerisation
